# Amino acid metabolism > biosynthesis > glutamate family > histidine > phosphoribosyl-formimino-AICAR-phosphate isomerase

Organism: Eucalyptus grandis
Source: MapMan bin assignment (PLAZA 5.0)

Genes assigned to this bin (1):
- LOC104447778 (1-(5-phosphoribosyl)-5-[(5-phosphoribosylamino)methylideneamino] imidazole-4-carboxamide isomerase, chloroplastic)

Identifier: 4.1.1.2.4
Parent bin: Amino acid metabolism > biosynthesis > glutamate family > histidine
